Pathway: Nitrogen metabolism - Kaistella carnis
KEGG pathway ccas00910
Organism: Kaistella carnis (Prokaryotes > Bacteria > Bacteroidota > Kaistella)
The steps and any description are KEGG's general ones. This genome's genes are matched to them by orthology.
Class: Metabolism > Energy metabolism

[Denitrification, nitrate => nitrogen (module M00529, partly present)]
Step 1: Nitrate <=> Nitrite. Reaction R00798. No gene is listed for this step.
Step 2: Nitrite => Nitric oxide. Nitric oxide + H2O + Ferricytochrome c <=> Nitrite + Ferrocytochrome c + H+ (R00783, EC 1.7.2.1). Catalysed by nitrite reductase (NO-forming): nirK (EIB73_07990). Alternatively: Nitric oxide + H2O + Oxidized azurin <=> Nitrite + Reduced azurin + H+ (R00785, EC 1.7.2.1). Catalysed by nitrite reductase (NO-forming): nirK.
Step 3: Nitric oxide => Nitrous oxide. Reaction R00294. No gene is listed for this step.
Step 4: Nitrous oxide => Nitrogen. Nitrogen + 2 Ferricytochrome c + H2O <=> Nitrous oxide + 2 Ferrocytochrome c + 2 H+ (R02804, EC 1.7.2.4). Catalysed by nitrous-oxide reductase: nosZ (EIB73_07425).

[Further reactions]
Ammonia => L-Glutamine. ATP + L-Glutamate + Ammonia <=> ADP + Orthophosphate + L-Glutamine (R00253, EC 6.3.1.2). Catalysed by glutamine synthetase: EIB73_10625.
L-Glutamate <=> Ammonia. L-Glutamate + NADP+ + H2O <=> 2-Oxoglutarate + Ammonia + NADPH + H+ (R00248, EC 1.4.1.4). Catalysed by glutamate dehydrogenase (NADP+): EIB73_10725.
CO2 => HCO3-. HCO3- + H+ <=> CO2 + H2O (R10092, EC 4.2.1.1). Catalysed by carbonic anhydrase: EIB73_09215, EIB73_09230.
